N-acetylneuraminate degradation in Vibrio ichthyoenteri ATCC 700023

Class: Amino-sugar metabolism. Proteins placed by automatic annotation (unreviewed entries).

Sub-pathway: D-fructose 6-phosphate from N-acetylneuraminate
Step 3 of 5: N-acylglucosamine-6-phosphate 2-epimerase (EC 5.1.3.9). Genes: nanE (VII00023_00400, F9S008)
  an N-acyl-D-glucosamine 6-phosphate = an N-acyl-D-mannosamine 6-phosphate [RHEA:23932]
Step 5 of 5: glucosamine-6-phosphate deaminase (EC 3.5.99.6). Genes: nagB (VII00023_06877, F9RYX9)
  alpha-D-glucosamine 6-phosphate + H2O = beta-D-fructose 6-phosphate + NH4(+) [RHEA:12172]
